FKBP10: predicted functional interactions
Reactome functional interaction network. Organism: Homo sapiens.

FKBP10 has a predicted functional interaction (classifier score) with COL1A1 (0.88), FKBP5 (0.89), FKBP9 (0.99).